D-Glutamine and D-glutamate metabolism in Methanocorpusculum labreanum Z
Subsystem of KBase model GCF_000015765.1, a genome-scale metabolic model of Methanocorpusculum labreanum Z. It holds 3 reactions.
The model file names no subsystems; reactions are grouped by the subsystem or pathway that their identifiers have in BiGG, VMH, KEGG or MetaCyc, so a group may be only a fragment of its pathway.

1. glutamate racemase (rxn00193_c0), EC 5.1.1.3
   L-Glutamate → D-Glutamate  (cytosol)
   KEGG R00260

2. UDP-N-acetylmuramoyl-L-alanine:D-glutamate ligase(ADP-forming) (rxn02008_c0), EC 6.3.2.9
   ATP + D-Glutamate + UDP-N-acetylmuramoyl-L-alanine → ADP + Phosphate + H+ + UDP-N-acetylmuramoyl-L-alanyl-D-glutamate  (cytosol)
   KEGG R02783

3. UDP-N-acetylmuramate:L-alanine ligase (ADP-forming) (rxn02286_c0), EC 6.3.2.8
   ATP + L-Alanine + UDP-MurNAc → ADP + Phosphate + H+ + UDP-N-acetylmuramoyl-L-alanine  (cytosol)
   KEGG R03193